Pantothenate/CoA biosynthesis in Candidatus Nitricoxidivorans perseverans

Genome GCA_030246985.1 (Betaproteobacteria); 6 of 13 orthologous groups present.

- PanB, Ketopantoate hydroxymethyltransferase (COG0413; EC 2.1.2.11): OHM77_05880 (WIM06793.1, 271 aa)
- PanD, Aspartate 1-decarboxylase (COG0853; EC 4.1.1.11): OHM77_05950 (WIM06807.1, 130 aa)
- PanC, Pantothenate synthetase (pantoate--beta-alanine ligase, AMP-forming) (COG0414; EC 6.3.2.1): OHM77_05945 (WIM06806.1, 281 aa)
- CoaBC, Phosphopantothenoylcysteine synthetase (COG0452; EC 4.1.1.36;EC 6.3.2.5): OHM77_05750 (WIM06768.1, 396 aa)
- CoaD, Phosphopantetheine adenylyltransferase (COG0669; EC 2.7.7.3): OHM77_08550 (WIM04748.1, 163 aa)
- CoaE, Dephospho-CoA kinase (COG0237; EC 2.7.1.24): OHM77_10670 (WIM05155.1, 206 aa)
Not found in this genome: PanE (COG1893), GadA (COG0076), aPPS (COG1701), CoaA (COG1072), PanK (COG5146), PoK (COG1829), CAB4 (COG1019)
